Coenzyme metabolism > coenzyme A biosynthesis > pantothenate biosynthesis
Aquilegia oxysepala, MapMan bin assignment (PLAZA 5.0)

Identifier: 7.4.1
Parent bin: Coenzyme metabolism > coenzyme A biosynthesis
Child terms with annotated genes: Coenzyme metabolism > coenzyme A biosynthesis > pantothenate biosynthesis > ketopantoate hydroxymethyltransferase (1); Coenzyme metabolism > coenzyme A biosynthesis > pantothenate biosynthesis > pantoate:beta-alanine ligase (1)

Coenzyme metabolism > coenzyme A biosynthesis > pantothenate biosynthesis > ketopantoate hydroxymethyltransferase (1):
Aqoxy5G04084

Coenzyme metabolism > coenzyme A biosynthesis > pantothenate biosynthesis > pantoate:beta-alanine ligase (1):
Aqoxy2G03764
